Pyruvate metabolism in Mycobacterium elephantis Lipa
Subsystem of EMBL GEMs Mycobacterium elephantis Lipa, a genome-scale metabolic model of Mycobacterium elephantis Lipa. It holds 10 reactions and 12 genes.
The model file names no subsystems; reactions are grouped by the subsystem or pathway that their identifiers have in BiGG, VMH, KEGG or MetaCyc, so a group may be only a fragment of its pathway.

1. Acetate kinase, EC 2.7.2.15
   Acetate + ATP <-> Acetyl phosphate + ADP  (cytosol)
   Genes: WP_046751741.1

2. Phosphotransacetylase, EC 2.3.1.8
   Acetyl-CoA + Phosphate <-> Acetyl phosphate + CoA  (cytosol)
   Genes: pta [WP_046751740_1]

3. Acetyl-CoA synthetase, EC 6.2.1.1
   Acetate + ATP + CoA -> Acetyl-CoA + AMP + Diphosphate  (cytosol)
   Genes: WP_046750420.1 or WP_046751284.1 or WP_046754557.1

4. Acetaldehyde dehydrogenase (acetylating), EC 1.2.1.10
   Acetaldehyde + CoA + NAD+ <-> Acetyl-CoA + H+ + NADH  (cytosol)
   Genes: ABQF28_RS15090 [WP_046751839_1]

5. Aldose reductase (acetol)
   Acetol + H+ + NADPH -> (S)-Propane-1,2-diol + NADP+  (cytosol)

6. D-Lactaldehyde NAD+ oxidoreductase (glutathione-formylating)
   Reduced glutathione + D-Lactaldehyde + NAD+ <-> H+ + (R)-S-Lactoylglutathione + NADH  (cytosol)
   Genes: ABQF28_RS14970 [WP_046751817_1] or ABQF28_RS15605 [WP_046752096_1]

7. L LACD
   L-Lactate + 2 Ferricytochrome c -> Pyruvate + 2 Ferrocytochrome c C42H53FeN8O6S2  (cytosol)
   Genes: mftD [WP_046750787_1]

8. Pyruvate decarboxylase, EC 4.1.1.1
   H+ + Pyruvate -> Acetaldehyde + CO2  (cytosol)
   Genes: WP_046752553.1

9. Alcohol dehydrogenase  reverse rxn  acetaldehyde   ethanol, EC 1.1.1.71
   Acetaldehyde + H+ + NADH -> Ethanol + NAD+  (cytosol)
   Genes: WP_046751720.1 or WP_046754464.1

10. Alcohol dehydrogenase (ethanol), EC 1.1.1.71
   Ethanol + NAD+ <-> Acetaldehyde + H+ + NADH  (cytosol)
   Genes: WP_046751720.1 or ABQF28_RS14970 [WP_046751817_1] or ABQF28_RS15605 [WP_046752096_1] or WP_046754464.1